One subsystem of 16bestgem Saccharina japonica, a genome-scale metabolic model of Saccharina japonica: 4 reactions and 8 genes.

1. 2-aceto-2-hydroxy-butyrate synthase
   H+ + pyruvate + 2-oxobutanoate -> (S)-2-aceto-2-hydroxybutanoate + CO2  (cytosol)
   Genes: SJ16215

2. ketol-acid reductoisomerase (2-Acetolactate)
   H+ + (S)-2-aceto-2-hydroxybutanoate + NADPH -> (R)-2,3-dihydroxy-3-methylpentanoate + NADP+  (cytosol)
   Genes: (SJ10245) or (SJ10760)

3. 2,3-Dihydroxy-3-methylvalerate dehydratase
   (R)-2,3-dihydroxy-3-methylpentanoate -> (3S)-3-methyl-2-oxopentanoate + H2O  (cytosol)
   Genes: SJ19719

4. L-Isoleucine:2-oxoglutarate aminotransferase
   L-isoleucine + 2-oxoglutarate <-> L-glutamate + (3S)-3-methyl-2-oxopentanoate  (cytosol)
   Genes: (SJ04586) or (SJ06412) or (SJ17677 and SJ03555) or (SJ17677) or (SJ03555)

Genes: SJ10245, SJ10760, SJ16215, SJ04586, SJ06412, SJ17677, SJ03555, SJ19719

Subsystem: L-isoleucine biosynthesis III